Organism: Halalkalibacillus sediminis. Proteins placed by automatic annotation (unreviewed entries).

Sub-pathway: L-alanine and anthranilate from L-kynurenine
Step 1 of 1: kynureninase (EC 3.7.1.3). Genes: kynU (CEY16_10865, A0A2I0QSC4)
  L-kynurenine + H2O = anthranilate + L-alanine + H(+) [RHEA:16813]
  3-hydroxy-L-kynurenine + H2O = 3-hydroxyanthranilate + L-alanine + H(+) [RHEA:25143]

Pathway: L-kynurenine degradation (amino-acid degradation) in Halalkalibacillus sediminis.
